Organism: Micromonospora lupini str. Lupac 08. Proteins placed by automatic annotation (unreviewed entries).

Other members. Genes: acuC (MILUP08_41670, I0KYV6)

Pathway: acetoin degradation (ketone degradation) in Micromonospora lupini str. Lupac 08.
